A KEGG organism pathway
Organism: Prevotella intermedia (Prokaryotes > Bacteria > Bacteroidota > Prevotella)
The steps and any description are KEGG's general ones. This genome's genes are matched to them by orthology.

Reactions:
  Glutathione => Glutathione disulfide. Hydrogen peroxide + 2 Glutathione <=> Glutathione disulfide + 2 H2O (R00274, EC 1.11.1.9). Catalysed by glutathione peroxidase: PIN17_A0601, PIN17_A1406.
  Cys-Gly => Glycine + L-Cysteine. Cys-Gly + H2O <=> L-Cysteine + Glycine (R00899, EC 3.4.13.-). Catalysed by dipeptidase D: pepD_1 (PIN17_0066), pepD_2 (PIN17_A0059).
  R-S-Cysteinylglycine => S-Substituted L-cysteine + Glycine. R-S-Cysteinylglycine + H2O <=> S-Substituted L-cysteine + Glycine (R04951, EC 3.4.13.-). Catalysed by dipeptidase D: pepD_1, pepD_2.

The pathway described above: Glutathione metabolism - Prevotella intermedia
KEGG pathway pit00480
Class: Metabolism > Metabolism of other amino acids
